A KEGG organism pathway
Organism: Betta splendens (Siamese fighting fish) (Eukaryotes > Animals > Fishes > other Teleostei)
Genes are placed on KEGG's reference pathway by orthology. The organism may not use every step.

## Reactions
Phosphatidylcholine => Linoleate. Phosphatidylcholine + H2O <=> 1-Acyl-sn-glycero-3-phosphocholine + Linoleate (R07064, EC 3.1.1.4). Catalysed by secretory phospholipase A2: 114854607, pla2g12a (114859319), pla2g10 (114860591), 114861990, pla2g1b (114862939), 114866541, pla2g3 (114866946), proca1 (114868717), pla2g12b (114870578); phospholipase B1, membrane-associated: plb1 (114849925); cytosolic phospholipase A2: pla2g4ab (114853826), 114861077; calcium-independent phospholipase A2: pla2g6 (114869531); HRAS-like suppressor 3: 114865067, 114865068, plaat1l (121201952).
Linoleate => 9(10)-EpOME. Linoleate + Oxygen + NADPH + H+ <=> 9(10)-EpOME + NADP+ + H2O (R07055, EC 1.14.14.1). Catalysed by cytochrome P450 family 2 subfamily J: 114852938, 114853161, 114853162, 114853163, 114854720, 114854721, 114854722, 114854723; cytochrome P450 family 3 subfamily A: 114858441, 114858446, 114859104, 114859105, 114870618, 114870620.
Linoleate => 12(13)-EpOME. Linoleate + Oxygen + NADPH + H+ <=> 12(13)-EpOME + NADP+ + H2O (R07056, EC 1.14.14.1). Catalysed by cytochrome P450 family 2 subfamily J: 114852938, 114853161, 114853162, 114853163, 114854720, 114854721, 114854722, 114854723; cytochrome P450 family 3 subfamily A: 114858441, 114858446, 114859104, 114859105, 114870618, 114870620.

Name of this pathway: Linoleic acid metabolism - Betta splendens (Siamese fighting fish)
KEGG pathway bspl00591
Class: Metabolism > Lipid metabolism
